Organism: Primorskyibacter sedentarius. Proteins placed by automatic annotation (unreviewed entries).

Member: tRNA (guanine(46)-N(7))-methyltransferase (EC 2.1.1.33). Genes: trmB (EDD52_11016, A0A4R3JA34)
  guanosine(46) in tRNA + S-adenosyl-L-methionine = N(7)-methylguanosine(46) in tRNA + S-adenosyl-L-homocysteine [RHEA:42708]

Pathway: N(7)-methylguanine-tRNA biosynthesis (trna modification) in Primorskyibacter sedentarius.
